Pathway: Pentose and glucuronate interconversions - Stieleria neptunia
KEGG pathway snep00040
Organism: Stieleria neptunia (Prokaryotes > Bacteria > Planctomycetota > Stieleria)
Projected from a reference pathway through KEGG orthologs, so not all of it need apply to this organism.
Class: Metabolism > Carbohydrate metabolism

Reactions:
UDP-glucose <=> UDP-glucuronate. UDP-glucose + H2O + 2 NAD+ <=> UDP-glucuronate + 2 NADH + 2 H+ (R00286, EC 1.1.1.22). Catalysed by UDPglucose 6-dehydrogenase: tuaD (Enr13x_40780).
Xylitol <=> D-Xylulose. Xylitol + NAD+ <=> D-Xylulose + NADH + H+ (R01896, EC 1.1.1.14). Catalysed by L-iditol 2-dehydrogenase: Enr13x_00860, gutB_2 (Enr13x_61910), tdh_2 (Enr13x_75310).
D-Xylulose <=> D-Xylulose 5-phosphate. ATP + D-Xylulose <=> ADP + D-Xylulose 5-phosphate (R01639, EC 2.7.1.17). Catalysed by xylulokinase: xylB_1 (Enr13x_15020).
D-Glucose 1-phosphate => UDP-glucose. UTP + D-Glucose 1-phosphate <=> Diphosphate + UDP-glucose (R00289, EC 2.7.7.9). Catalysed by UTP--glucose-1-phosphate uridylyltransferase: gtaB (Enr13x_19640), Enr13x_49920.
L-Xylulose <=> L-Xylulose 1-phosphate. ATP + L-Xylulose <=> ADP + L-Xylulose 1-phosphate (R01902, EC 2.7.1.5). Catalysed by rhamnulokinase: rhaB (Enr13x_61590).
D-Xylonate <=> 2-Dehydro-3-deoxy-D-xylonate. D-Xylonate <=> 2-Dehydro-3-deoxy-D-xylonate + H2O (R02429, EC 4.2.1.82). Catalysed by xylonate dehydratase: araC_1 (Enr13x_60770).
2-Dehydro-3-deoxy-D-xylonate => 2,5-Dioxopentanoate. 2-Dehydro-3-deoxy-D-xylonate <=> 2,5-Dioxopentanoate + H2O (R09186, EC 4.2.1.141). Catalysed by 2-dehydro-3-deoxy-D-arabinonate dehydratase: Enr13x_61450.
2,5-Dioxopentanoate => 2-Oxoglutarate. 2,5-Dioxopentanoate + NADP+ + H2O <=> 2-Oxoglutarate + NADPH + H+ (R00264, EC 1.2.1.26). Catalysed by 2,5-dioxopentanoate dehydrogenase: aldH (Enr13x_61440).
D-Xylose <=> D-Xylulose (R01432, EC 5.3.1.5). Catalysed by xylose isomerase: xylA (Enr13x_69170).
4-Deoxy-L-threo-hex-4-enopyranuronate <=> 5-Dehydro-4-deoxy-D-glucuronate (R13196, EC 4.2.99.25). Catalysed by unsaturated pyranuronate lyase: Enr13x_37550.
D-Tagaturonate <=> D-Fructuronate (R11624, EC 5.1.2.7). Catalysed by tagaturonate epimerase: Enr13x_46560.
D-Ribulose 5-phosphate <=> D-Xylulose 5-phosphate (R01529, EC 5.1.3.1). Catalysed by ribulose-phosphate 3-epimerase: rpe (Enr13x_25310).
D-Arabinose <=> D-Ribulose (R01577, EC 5.3.1.3). Catalysed by L-fucose/D-arabinose isomerase: fucI (Enr13x_55710).
D-Ribulose <=> D-Ribulose 5-phosphate. ATP + D-Ribulose <=> ADP + D-Ribulose 5-phosphate (R01526, EC 2.7.1.16, 2.7.1.47). Catalysed by L-ribulokinase: araB (Enr13x_46200); D-ribulokinase: xylB_2 (Enr13x_28230).
D-Ribulose 1-phosphate <=> Glycerone phosphate + Glycolaldehyde (R12696, EC 4.1.2.17). Catalysed by L-fuculose-phosphate aldolase: mtnB (Enr13x_16640).
L-Ribulose <=> L-Ribulose 5-phosphate. ATP + L-Ribulose <=> ADP + L-Ribulose 5-phosphate (R02439, EC 2.7.1.16). Catalysed by L-ribulokinase: araB.
L-Ribulose 5-phosphate <=> L-Xylulose 5-phosphate (R03244, EC 5.1.3.22). Catalysed by L-ribulose-5-phosphate 3-epimerase: Enr13x_77170.

Other genes on the map:
Enr13x_22950: Xylose isomerase-like TIM barrel
afr_10 (Enr13x_53370): 1,5-anhydro-D-fructose reductase
